Ribosome 30S subunit in Chakrabartyella piscis BP5G

Genome GCF_030067835.1 (Clostridia); 20 of 21 orthologous groups present.

- RpsA, Ribosomal protein S1 (COG0539): MJY40_RS08745 (WP_317853862.1, 660 aa)
- RpsB, Ribosomal protein S2 (COG0052): MJY40_RS03530 (WP_317855695.1, 239 aa)
- RpsC, Ribosomal protein S3 (COG0092): MJY40_RS13195 (WP_317854661.1, 220 aa)
- RpsD, Ribosomal protein S4 or related protein (COG0522): MJY40_RS13090 (WP_317854642.1, 200 aa)
- RpsE, Ribosomal protein S5 (COG0098): MJY40_RS13140 (WP_317854651.1, 166 aa)
- RpsF, Ribosomal protein S6 (COG0360): MJY40_RS01665 (WP_317855349.1, 95 aa)
- RpsG, Ribosomal protein S7 (COG0049): MJY40_RS10095 (WP_317854121.1, 156 aa)
- RpsH, Ribosomal protein S8 (COG0096): MJY40_RS13155 (WP_317854654.1, 133 aa)
- RpsI, Ribosomal protein S9 (COG0103): MJY40_RS02575 (WP_317855522.1, 130 aa)
- RpsJ, Ribosomal protein S10 (COG0051): MJY40_RS13230 (WP_066047582.1, 104 aa)
- RpsK, Ribosomal protein S11 (COG0100): MJY40_RS13095 (WP_317854643.1, 133 aa)
- RpsL, Ribosomal protein S12 (COG0048): MJY40_RS10100 (WP_317854122.1, 140 aa)
- RpsM, Ribosomal protein S13 (COG0099): MJY40_RS13100 (WP_317854644.1, 122 aa)
- RpsN, Ribosomal protein S14 (COG0199): MJY40_RS13160 (WP_317854655.1, 61 aa)
- RpsO, Ribosomal protein S15P/S13E (COG0184): MJY40_RS10465 (WP_317854191.1, 87 aa)
- RpsP, Ribosomal protein S16 (COG0228): MJY40_RS03280 (WP_317855650.1, 82 aa)
- RpsQ, Ribosomal protein S17 (COG0186): MJY40_RS13180 (WP_317854658.1, 85 aa)
- RpsR, Ribosomal protein S18 (COG0238): MJY40_RS01675 (WP_317855351.1, 76 aa)
- RpsS, Ribosomal protein S19 (COG0185): MJY40_RS13205 (WP_317854663.1, 95 aa)
- RpsT, Ribosomal protein S20 (COG0268): MJY40_RS07170 (WP_317856304.1, 86 aa)
Not found in this genome: RpsU (COG0828)
